Organism: Homo sapiens
Category: Metabolite Pathway / Metabolic

## Description
7-Methyltridecanoylcarnitine is an acylcarnitine. The general role of acylcarnitines is to transport acyl-groups, organic acids and fatty acids, from the cytoplasm into the mitochondria so that they can be broken down to produce energy. As part of this process, 7-methyltridecanoic acid is first transported into the cell via the long-chain fatty acid transport protein 1 (FATP1). Once inside the cell it undergoes a reaction to form an acyl-CoA derivative called 7-methyltridecanoyl-CoA. This reaction is facilitated by the long-chain fatty-acid CoA ligase 1 protein, which adds a CoA moiety to appropriate acyl groups. Many acyl-CoA groups will then further react with other zwitterionic compounds such as carnitine (to form acylcarnitines) and amino acids (to form acyl amides). The carnitine needed to form acylcarnitines inside the cell is transported into the cell by the organic cation/carnitine transporter 2. In forming an acylcarnitine derivative, 7-methyltridecanoyl-CoA reacts with L-carnitine to form 7-methyltridecanoylcarnitine. This reaction is catalyzed by carnitine O-palmitoyltransferase. This enzyme resides in the mitochondrial outer membrane. While this reaction takes place, the 7-methyltridecanoylcarnitine is moved into the mitochondrial intermembrane space. Following the reaction, the newly synthesized acylcarnitine is transported into the mitochondrial matrix by a mitochondrial carnitine/acylcarnitine carrier protein found in the mitochondrial inner membrane. Once in the matrix, 7-methyltridecanoylcarnitine can react with the carnitine O-palmitoyltransferase 2 enzyme found in the mitochondrial inner membrane to once again form 7-methyltridecanoyl-CoA and L-carnitine. 7-Methyltridecanoyl-CoA then enters into the mitochondrial beta-oxidation pathway to form aceytl-CoA. Acetyl-CoA can go on to enter the TCA cycle, or it can react with L-carnitine to form L-acetylcarnitine in a reaction catalyzed by Carnitine O-acetyltransferase. This reaction can occur in both directions, and L-acetylcarnitine and CoA can react to form acetyl-CoA and L-carnitine in certain circumstances. Finally, acetyl-CoA in the cytosol can be catalyzed by acetyl-CoA carboxylase 1 to form malonyl-CoA, which inhibits the action of carnitine O-palmitoyltransferase 1, thereby preventing 7-methyltridecanoylcarnitine from forming and thereby preventing it from being transported into the mitochondria.

## Proteins
Carnitine O-palmitoyltransferase 1, liver isoform (CPT1A, P50416); Long-chain fatty acid transport protein 1 (SLC27A1, Q6PCB7); Mitochondrial carnitine/acylcarnitine carrier protein (SLC25A20, O43772); Long-chain-fatty-acid--CoA ligase 1 (ACSL1, P33121); Acetyl-CoA carboxylase 1 (ACACA, Q13085); Malonyl-CoA decarboxylase, mitochondrial (MLYCD, O95822); Carnitine O-palmitoyltransferase 2, mitochondrial (CPT2, P23786); Carnitine O-acetyltransferase (CRAT, P43155); Transporter

## Genes in the diagram
SLC22A5

## Compounds and other labels in the diagram
Acetyl-CoA; Adenosine monophosphate; Adenosine triphosphate; Biotin; Carbon dioxide; Coenzyme A; Fatty Acids; L-Acetylcarnitine; L-Carnitine; Magnesium; Malonyl-CoA; Manganese; Pyrophosphate

## Reactions among these elements
1. Malonyl-CoA => Acetyl-CoA + Carbon dioxide; catalysed by Malonyl-CoA decarboxylase, mitochondrial (MLYCD)
2. Acetyl-CoA + L-Carnitine <=> L-Acetylcarnitine + Coenzyme A; catalysed by Carnitine O-acetyltransferase (CRAT)
3. L-Acetylcarnitine + L-Carnitine => Acetyl-CoA + Coenzyme A; catalysed by Carnitine O-acetyltransferase (CRAT)
4. Acetyl-CoA => Malonyl-CoA; catalysed by Acetyl-CoA carboxylase 1 (ACACA)

## References
PMID 1607358, PMID 8584017, PMID 14702039, PMID 12189492, PMID 7892212

Pathway: Acylcarnitine 7-Methyltridecanoylcarnitine (SMP0123621, PW125077)